Organism: Arabidopsis thaliana
Source: MapMan bin assignment (PLAZA 5.0)

Catalytic component PS (2):
- PS2
- PS1

Component NCT (1):
AT3G52640

Component PEN2 (1):
AT5G09310

Component APH1 (1):
AT2G31440

MapMan bin: Protein modification > targeting peptide maturation > endomembrane system > gamma secretase complex
Identifier: 18.11.1.5
Parent bin: Protein modification > targeting peptide maturation > endomembrane system
Child terms with annotated genes: Protein modification > targeting peptide maturation > endomembrane system > gamma secretase complex > catalytic component PS (2); Protein modification > targeting peptide maturation > endomembrane system > gamma secretase complex > component NCT (1); Protein modification > targeting peptide maturation > endomembrane system > gamma secretase complex > component PEN2 (1); Protein modification > targeting peptide maturation > endomembrane system > gamma secretase complex > component APH1 (1)
